Urea degradation in Cobetia crustatorum

Class: Nitrogen metabolism. Proteins placed by automatic annotation (unreviewed entries).

Sub-pathway: CO(2) and NH(3) from urea (urease route)
Step 1 of 1: urease (EC 3.5.1.5). Genes: ureC (FQP86_07410, A0A558HQC4), ureA (FQP86_07420, A0A558HQD8), ureB (FQP86_07415, A0A558HQK8)
  urea + 2 H2O + H(+) = hydrogencarbonate + 2 NH4(+) [RHEA:20557]
